A KEGG organism pathway
Organism: Wenzhouxiangella marina (Prokaryotes > Bacteria > other Gammaproteobacteria > Wenzhouxiangella)
Projected from a reference pathway through KEGG orthologs, so not all of it need apply to this organism.
Only part of this genome's gene assignments is listed here.

Reaction sequence 1
(1) D-Fructose 6-phosphate => D-Glucosamine 6-phosphate. L-Glutamine + D-Fructose 6-phosphate <=> L-Glutamate + D-Glucosamine 6-phosphate (R00768, EC 2.6.1.16). Catalysed by glutamine---fructose-6-phosphate transaminase (isomerizing): WM2015_2982.
(2) D-Glucosamine 6-phosphate <=> alpha-D-Glucosamine 1-phosphate. alpha-D-Glucosamine 1-phosphate <=> D-Glucosamine 6-phosphate (R02060, EC 5.4.2.10). Catalysed by phosphoglucosamine mutase: WM2015_1742.
(3) alpha-D-Glucosamine 1-phosphate => N-Acetyl-alpha-D-glucosamine 1-phosphate. Acetyl-CoA + alpha-D-Glucosamine 1-phosphate <=> CoA + N-Acetyl-alpha-D-glucosamine 1-phosphate (R05332, EC 2.3.1.157). Catalysed by bifunctional UDP-N-acetylglucosamine pyrophosphorylase / glucosamine-1-phosphate N-acetyltransferase: WM2015_2581.
(4) N-Acetyl-alpha-D-glucosamine 1-phosphate => UDP-N-acetyl-alpha-D-glucosamine. UTP + N-Acetyl-alpha-D-glucosamine 1-phosphate <=> Diphosphate + UDP-N-acetyl-alpha-D-glucosamine (R00416, EC 2.7.7.23). Catalysed by bifunctional UDP-N-acetylglucosamine pyrophosphorylase / glucosamine-1-phosphate N-acetyltransferase: WM2015_2581.
(5) UDP-N-acetyl-alpha-D-glucosamine => UDP-N-acetyl-3-(1-carboxyvinyl)-D-glucosamine. Phosphoenolpyruvate + UDP-N-acetyl-alpha-D-glucosamine <=> UDP-N-acetyl-3-(1-carboxyvinyl)-D-glucosamine + Orthophosphate (R00660, EC 2.5.1.7). Catalysed by UDP-N-acetylglucosamine 1-carboxyvinyltransferase: WM2015_643.
(6) UDP-N-acetyl-3-(1-carboxyvinyl)-D-glucosamine => UDP-N-acetylmuramate. UDP-N-acetylmuramate + NAD+ <=> UDP-N-acetyl-3-(1-carboxyvinyl)-D-glucosamine + NADH + H+ (R03191, EC 1.3.1.98). Catalysed by UDP-N-acetylmuramate dehydrogenase: WM2015_2084. Alternatively: UDP-N-acetylmuramate + NADP+ <=> UDP-N-acetyl-3-(1-carboxyvinyl)-D-glucosamine + NADPH + H+ (R03192, EC 1.3.1.98). Catalysed by UDP-N-acetylmuramate dehydrogenase: WM2015_2084.

Reaction sequence 2
(1) 1,6-Anhydro-N-acetyl-beta-muramate => N-Acetylmuramic acid 6-phosphate. ATP + 1,6-Anhydro-N-acetyl-beta-muramate + H2O <=> ADP + N-Acetylmuramic acid 6-phosphate (R12755, EC 2.7.1.170). Catalysed by anhydro-N-acetylmuramic acid kinase: WM2015_177.
(2) N-Acetylmuramic acid 6-phosphate => N-Acetylmuramate. N-Acetylmuramic acid 6-phosphate + H2O <=> N-Acetylmuramate + Orthophosphate (R11785, EC 3.1.3.105). Catalysed by N-acetyl-D-muramate 6-phosphate phosphatase: WM2015_1703.
(3) N-Acetylmuramate => N-Acetylmuramic acid alpha-1-phosphate. N-Acetylmuramate + ATP <=> N-Acetylmuramic acid alpha-1-phosphate + ADP (R11024, EC 2.7.1.221). Catalysed by N-acetylmuramate 1-kinase: WM2015_2459.
(4) N-Acetylmuramic acid alpha-1-phosphate => UDP-N-acetylmuramate. N-Acetylmuramic acid alpha-1-phosphate + UTP <=> UDP-N-acetylmuramate + Diphosphate (R11025, EC 2.7.7.99). Catalysed by N-acetyl-alpha-D-muramate 1-phosphate uridylyltransferase: WM2015_2460.

Reaction sequence 3
(1) D-Fructose 6-phosphate <=> D-Mannose 6-phosphate. D-Mannose 6-phosphate <=> D-Fructose 6-phosphate (R00772, EC 5.3.1.8). Catalysed by mannose-1-phosphate guanylyltransferase / mannose-6-phosphate isomerase: WM2015_2016.
(2) D-Mannose 6-phosphate <=> D-Mannose 1-phosphate (R01818, EC 5.4.2.8). Catalysed by phosphomannomutase / phosphoglucomutase: WM2015_119, WM2015_2251.
(3) D-Mannose 1-phosphate <=> GDP-mannose. GTP + D-Mannose 1-phosphate <=> Diphosphate + GDP-mannose (R00885, EC 2.7.7.13). Catalysed by mannose-1-phosphate guanylyltransferase / mannose-6-phosphate isomerase: WM2015_2016.

Reaction sequence 4 (genes listed for only part of it)
(1) alpha-D-Glucose => alpha-D-Glucose 6-phosphate. Reaction R01786 or R02189.
(2) alpha-D-Glucose 6-phosphate <=> D-Glucose 1-phosphate. D-Glucose 1-phosphate <=> alpha-D-Glucose 6-phosphate (R00959, EC 5.4.2.2). Catalysed by phosphomannomutase / phosphoglucomutase: WM2015_119, WM2015_2251.
(3) D-Glucose 1-phosphate <=> UDP-glucose. UTP + D-Glucose 1-phosphate <=> Diphosphate + UDP-glucose (R00289, EC 2.7.7.9). Catalysed by UTP--glucose-1-phosphate uridylyltransferase: WM2015_523.

Further reactions
UDP-glucuronate <=> UDP-D-galacturonate (R01385, EC 5.1.3.6). Catalysed by UDP-glucuronate 4-epimerase: WM2015_2253.
N-Acetyl-D-glucosamine => N-Acetyl-alpha-D-glucosamine 1-phosphate. N-Acetyl-D-glucosamine + ATP <=> N-Acetyl-alpha-D-glucosamine 1-phosphate + ADP (R08968, EC 2.7.1.162, 2.7.1.-). Catalysed by N-acetylmuramate 1-kinase: WM2015_2459.
Chitobiose => N-Acetyl-D-glucosamine. Chitobiose + H2O <=> 2 N-Acetyl-D-glucosamine (R00022, EC 3.2.1.52). Catalysed by beta-N-acetylhexosaminidase: WM2015_1352.
alpha-D-Glucose 6-phosphate <=> beta-D-Fructose 6-phosphate (R02740, EC 5.3.1.9). Catalysed by glucose-6-phosphate isomerase: WM2015_577.
alpha-D-Glucose 6-phosphate <=> D-Fructose 6-phosphate (R13199, EC 5.3.1.9). Catalysed by glucose-6-phosphate isomerase: WM2015_577.
D-Glucose 1-phosphate <=> ADP-glucose. ATP + D-Glucose 1-phosphate <=> Diphosphate + ADP-glucose (R00948, EC 2.7.7.27). Catalysed by glucose-1-phosphate adenylyltransferase: WM2015_744.
D-Glucose 1-phosphate => dTDP-glucose. dTTP + D-Glucose 1-phosphate <=> Diphosphate + dTDP-glucose (R02328, EC 2.7.7.24). Catalysed by glucose-1-phosphate thymidylyltransferase: WM2015_2019.
D-Mannose => D-Mannose 6-phosphate. Protein N(pi)-phospho-L-histidine + D-Mannose <=> Protein histidine + D-Mannose 6-phosphate (R02630, EC 2.7.1.191). Catalysed by mannose PTS system EIIA component: WM2015_2430.

The pathway described above: Amino sugar and nucleotide sugar metabolism - Wenzhouxiangella marina
KEGG pathway wma00520
Class: Metabolism > Glycan biosynthesis and metabolism

Modules complete in this genome
UDP-GlcNAc biosynthesis, prokaryotes, Fru-6P => UDP-GlcNAc (M00909)
UDP-MurNAc biosynthesis, Fru-6P => UDP-MurNAc (M00995)
UDP-MurNAc biosynthesis, anhMurNAc => UDP-MurNAc (M00996)
GDP-Man biosynthesis, Fru-6P => GDP-Man (M01000)
